Mimiviridae sp. ChoanoV1
========================

Carbohydrate-active enzymes of this genome, by CAZy family (locus or protein name [GenBank protein]).
Taxonomy ID: 2596887
Lineage: Viruses; Varidnaviria; Bamfordvirae; Nucleocytoviricota; Megaviricetes; Imitervirales; Paramivirineae; Schizomimiviridae; unclassified Schizomimiviridae
Glycoside Hydrolases (GH) in 1 proteins; GlycosylTransferases (GT) in 12 proteins

GH18 (1): 8_31 [QDY52434.1]
GT2 (1): 1_258 [QDY51873.1]
GT2+GT25 (1): 1_37 [QDY51652.1]
GT7 (1): 1_208 [QDY51823.1]
GT10 (1): 7_47 (fragment) [QDY52399.1]
GT25 (6): 3_24 [QDY52045.1]; 1_211 [QDY51826.1]; 3_92 (fragment) [QDY52113.1]; 7_45 [QDY52397.1]; 1_210 [QDY51825.1]; 5_6 [QDY52209.1]
GT29 (1): 1_212 [QDY51827.1]